Organism: Oryza brachyantha
Source: MapMan bin assignment (PLAZA 5.0)

Serpin (6):
OB11G15970 OB03G34000 OB11G15960 OB11G15570 OB11G15980 OB01G20750

Kunitz (1):
- OB04G26380

Bowman-Birk (7):
- LOC102699903 (Bowman-Birk type trypsin inhibitor-like)
- LOC102701483 (Bowman-Birk type bran trypsin inhibitor-like)
- OB0071G10120
- OB0071G10130
- OB0071G10140
- OB01G11470
- OB01G11700

PR6 (10):
OB02G11820, OB05G10690, OB05G10710, OB05G19030, OB05G19070, OB05G19080, OB06G21310, OB08G23630, OB12G15310, OB12G22520

Cystatin (8):
OB03G18280 LOC102706418 LOC102700101 LOC102713959 LOC102705976 OB05G24170 LOC102712811 OB02G28120

MapMan bin: Protein homeostasis > proteolysis > protease inhibitor activities
Identifier: 19.4.6
Parent bin: Protein homeostasis > proteolysis
Child terms with annotated genes: Protein homeostasis > proteolysis > protease inhibitor activities > Serpin protease inhibitor (6); Protein homeostasis > proteolysis > protease inhibitor activities > Kunitz protease inhibitor (1); Protein homeostasis > proteolysis > protease inhibitor activities > Bowman-Birk protease inhibitor (7); Protein homeostasis > proteolysis > protease inhibitor activities > PR6 protease inhibitor (10); Protein homeostasis > proteolysis > protease inhibitor activities > Cystatin protease inhibitor (8)
